Organism: Pandoraea terrigena. Proteins placed by automatic annotation (unreviewed entries).

Other members. Genes: efp (PTE31013_01224, A0A5E4T7H8)

Pathway: polypeptide chain elongation (protein biosynthesis) in Pandoraea terrigena.
